Organism: Geobacter pickeringii. Proteins placed by automatic annotation (unreviewed entries).

Sub-pathway: cob(II)yrinate a,c-diamide from sirohydrochlorin (anaerobic route)
Step 6 of 10: cobalt-precorrin-5B (C(1))-methyltransferase (EC 2.1.1.195). Genes: cbiD (GPICK_02665, A0A0B5BBQ2)
  Co-precorrin-5B + S-adenosyl-L-methionine = Co-precorrin-6A + S-adenosyl-L-homocysteine [RHEA:26285]
Step 10 of 10: cobyrinate a,c-diamide synthase (glutamine-hydrolyzing) (EC 6.3.5.11). Genes: cbiA (GPICK_02625, A0A0B5B795)
  cob(II)yrinate + 2 L-glutamine + 2 ATP + 2 H2O = cob(II)yrinate a,c diamide + 2 L-glutamate + 2 ADP + 2 phosphate + 2 H(+) [RHEA:26289]

Sub-pathway: adenosylcobalamin from cob(II)yrinate a,c-diamide
Step 2 of 7: corrinoid adenosyltransferase (EC 2.5.1.17). Genes: GPICK_07800 (A0A0B5BFF5)
  2 cob(II)yrinate a,c diamide + reduced [electron-transfer flavoprotein] + 2 ATP = 2 adenosylcob(III)yrinate a,c-diamide + 2 triphosphate + oxidized [electron-transfer flavoprotein] + 3 H(+) [RHEA:11528]
  2 cob(II)alamin + reduced [electron-transfer flavoprotein] + 2 ATP = 2 adenosylcob(III)alamin + 2 triphosphate + oxidized [electron-transfer flavoprotein] + 3 H(+) [RHEA:28671]
Step 5 of 7: adenosylcobinamide-phosphate guanylyltransferase (EC 2.7.7.62); adenosylcobinamide kinase (EC 2.7.1.156). Genes: GPICK_02605 (A0A0B5B7C0)
  adenosylcob(III)inamide phosphate + GTP + H(+) = adenosylcob(III)inamide-GDP + diphosphate [RHEA:22712]
  adenosylcob(III)inamide + GTP = adenosylcob(III)inamide phosphate + GDP + H(+) [RHEA:15765]
  adenosylcob(III)inamide + ATP = adenosylcob(III)inamide phosphate + ADP + H(+) [RHEA:15769]
Step 7 of 7: adenosylcobinamide-GDP ribazoletransferase (EC 2.7.8.26). Genes: cobS (GPICK_02615, A0A0B5BCY6)
  alpha-ribazole + adenosylcob(III)inamide-GDP = adenosylcob(III)alamin + GMP + H(+) [RHEA:16049]
  alpha-ribazole 5'-phosphate + adenosylcob(III)inamide-GDP = adenosylcob(III)alamin 5'-phosphate + GMP + H(+) [RHEA:23560]

Not placed at a step:
Member: threonine-phosphate decarboxylase (EC 4.1.1.81). Genes: GPICK_02710 (A0A0B5B7D5)
  O-phospho-L-threonine + H(+) = (R)-1-aminopropan-2-yl phosphate + CO2 [RHEA:11492]
Other members. Genes: GPICK_02655 (A0A0B5B799), cbiF (GPICK_02680, A0A0B5B7A3), cobD (GPICK_02705, A0A0B5B7A8), GPICK_02670 (A0A0B5BCZ4), GPICK_02675 (A0A0B5BEE1), cobQ (GPICK_02700, A0A0B5BEE5)

Pathway: adenosylcobalamin biosynthesis (cofactor biosynthesis) in Geobacter pickeringii.
